Lysine biosynthesis in Terriglobus saanensis SP1PR4
Subsystem of EMBL GEMs Terriglobus saanensis SP1PR4, a genome-scale metabolic model of Terriglobus saanensis SP1PR4. It holds 4 reactions and 3 genes.
The model file names no subsystems; reactions are grouped by the subsystem or pathway that their identifiers have in BiGG, VMH, KEGG or MetaCyc, so a group may be only a fragment of its pathway.

reaction | equation | compartment | EC | gene rule | PMID
DHDPRx_r: Dihydrodipicolinate reductase (NADH) reversible | 2,3-Dihydrodipicolinate + H+ + NADH ⇌ NAD+ + 2,3,4,5-Tetrahydrodipicolinate | cytosol | 1.3.1.26 | WP_013567424.1 | -
THPAT: L-2,3,4,5-tetrahydrodipicolinate N2-acetyltransferase | Acetyl-CoA + H2O + 2,3,4,5-Tetrahydrodipicolinate → CoA + N-Acetyl-L-2-amino-6-oxopimelate | cytosol | 2.3.1.89 | WP_013570183.1 | -
ADAPAT: E N-acetyl-L,L-diaminopimelate aminotransferase | L-Glutamate + N-Acetyl-L-2-amino-6-oxopimelate ⇌ 2-Oxoglutarate + N6-Acetyl-LL-2,6-diaminoheptanedioate | cytosol | 2.6.1.- | WP_013568591.1 | -
DAPDA: N-acetyl-L,L-diaminopimelate deacetylase | H2O + N6-Acetyl-LL-2,6-diaminoheptanedioate ⇌ LL-2,6-Diaminoheptanedioate + Acetate | cytosol | 3.5.1.47 | - | -